DTDP-L-rhamnose biosynthesis in Pedobacter heparinus DSM 2366

Class: Carbohydrate biosynthesis. Proteins placed by automatic annotation (unreviewed entries).

Member: dTDP-4-dehydrorhamnose 3,5-epimerase (EC 5.1.3.13). Genes: Phep_0361 (C6XZA3)
  dTDP-4-dehydro-6-deoxy-alpha-D-glucose = dTDP-4-dehydro-beta-L-rhamnose [RHEA:16969]
Member: dTDP-4-dehydrorhamnose reductase (EC 1.1.1.133). Genes: Phep_3414 (C6XSP5), Phep_3917 (C6XVN3)
  dTDP-beta-L-rhamnose + NADP(+) = dTDP-4-dehydro-beta-L-rhamnose + NADPH + H(+) [RHEA:21796]
